Organism: Phyllostachys edulis
Source: MapMan bin assignment (PLAZA 5.0)

Genes assigned to this bin (2):
- PH02Gene11892
- PH02Gene24315

MapMan bin: Protein modification > cysteine disulfide formation > mitochondrion > sulfhydryl oxidase (ERV1)
Identifier: 18.12.3.1
Parent bin: Protein modification > cysteine disulfide formation > mitochondrion
